Prephenate biosynthesis in Buchnera aphidicola (Stegophylla sp.)

Class: Metabolic intermediate biosynthesis. Proteins placed by automatic annotation (unreviewed entries).

Sub-pathway: prephenate from chorismate
Step 1 of 1: chorismate mutase (EC 5.4.99.5); prephenate dehydratase (EC 4.2.1.51). Genes: D9V79_01220 (A0A4D6YEI3)
  chorismate = prephenate [RHEA:13897]
  prephenate + H(+) = 3-phenylpyruvate + CO2 + H2O [RHEA:21648]
